Organism: Cognatishimia activa. Proteins placed by automatic annotation (unreviewed entries).

Member: glycerol-3-phosphate dehydrogenase [NAD(P)(+)] (EC 1.1.1.94); glycerol-3-phosphate dehydrogenase (NAD(+)) (EC 1.1.1.8). Genes: gpsA (TA5114_00324, A0A0P1J2W7)
  sn-glycerol 3-phosphate + NAD(+) = dihydroxyacetone phosphate + NADH + H(+) [RHEA:11092]
  sn-glycerol 3-phosphate + NADP(+) = dihydroxyacetone phosphate + NADPH + H(+) [RHEA:11096]

Pathway: glycerophospholipid metabolism (membrane lipid metabolism) in Cognatishimia activa.
